Organism: Homo sapiens

Components:
- OXT (Oxytocin-neurophysin 1 proprotein, UniProt P01178)
- SHC1 (SHC-transforming protein 1, UniProt P29353)
- GAREM2 (GRB2-associated and regulator of MAPK protein 2, UniProt Q75VX8)
- OR6Q1 (Olfactory receptor 6Q1, UniProt Q8NGQ2)
- GAREM1 (GRB2-associated and regulator of MAPK protein 1, UniProt Q9H706)
- ALK (ALK tyrosine kinase receptor, UniProt Q9UM73)

hu.MAP: huMAP3_14611.1
Evidence: machine learning method evidence used in automatic assertion (ECO:0008004)

Complex: Predicted complex ALK-GAREM1-GAREM2-OR6Q1 and others
Complex Portal accession: CPX-21733